Pathway: Sesquiterpenoid and triterpenoid biosynthesis - Acidiferrobacter sp. SPIII_3
KEGG pathway acii00909
Organism: Acidiferrobacter sp. SPIII_3 (Prokaryotes > Bacteria > other Gammaproteobacteria > Acidiferrobacter)
Derived from the reference map by orthology, which does not show that the pathway is active here.
Class: Metabolism > Metabolism of terpenoids and polyketides

[Reactions]
Squalene <=> Diploptene (R07322, EC 5.4.99.17). Catalysed by squalene-hopene/tetraprenyl-beta-curcumene cyclase: shc (C4901_05415).
Squalene => Diplopterol. Squalene + H2O <=> Diplopterol (R07323, EC 4.2.1.129). Catalysed by squalene-hopene/tetraprenyl-beta-curcumene cyclase: shc.
